A KEGG organism pathway
Organism: Streptococcus acidominimus (Prokaryotes > Bacteria > Bacilli > Streptococcus)
The steps and any description are KEGG's general ones. This genome's genes are matched to them by orthology.

Reactions:
* 2-Hydroxymuconate <=> gamma-Oxalocrotonate (R03966, EC 5.3.2.6). Catalysed by 4-oxalocrotonate tautomerase: xylH (SAME_01192).

Name of this pathway: Benzoate degradation - Streptococcus acidominimus
KEGG pathway saco00362
Class: Metabolism > Xenobiotics biodegradation and metabolism
